EMBL GEMs Ornithinibacillus scapharcae TW25: Folate Metabolism
Organism: Ornithinibacillus scapharcae TW25
10 reactions and 9 genes.
The model file names no subsystems; reactions are grouped by the subsystem or pathway that their identifiers have in BiGG, VMH, KEGG or MetaCyc, so a group may be only a fragment of its pathway.

1. Alkaline phosphatase  Dihydroneopterin, EC 3.1.3.1
   2-Amino-4-hydroxy-6-(erythro-1,2,3-trihydroxypropyl)dihydropteridine triphosphate + 3 H2O => Dihydroneopterin + 2 H+ + 3 Phosphate  (cytosol)
   Genes: WP_010093193.1

2. Dihydrofolate reductase
   7,8-Dihydrofolate + NADP+ <=> NADPH + Folate  (cytosol)
   Genes: WP_010094544.1

3. Glycolaldehyde dehydrogenase, EC 1.2.1.21
   Glycolaldehyde + H2O + NAD+ => Glycolate + 2 H+ + NADH  (cytosol)
   Genes: WP_010093155.1 or WP_010097789.1 or WP_010098700.1

4. 2-amino-4-hydroxy-6-hydroxymethyldihydropteridine diphosphokinase
   ATP + 2 Amino 4 hydroxy 6 hydroxymethyl 7 8 dihydropteridine => AMP + H+ + 2 Amino 4 hydroxy 6 hydroxymethyl 7 8 dihydropteridine diphosphate  (cytosol)
   Genes: WP_010094824.1

5. Dihydropteroate synthase, EC 2.5.1.15
   4-Aminobenzoate + 2 Amino 4 hydroxy 6 hydroxymethyl 7 8 dihydropteridine diphosphate => Dihydropteroate + Diphosphate  (cytosol)
   Genes: WP_010094829.1

6. Methylenetetrahydrofolate dehydrogenase (NADP), EC 1.5.1.5
   5,10-Methylenetetrahydrofolate + NADP+ <=> 5,10-Methenyltetrahydrofolate + NADPH  (cytosol)
   Genes: WP_010093190.1

7. Methenyltetrahydrofolate cyclohydrolase, EC 3.5.4.9
   H2O + 5,10-Methenyltetrahydrofolate <=> 10-Formyltetrahydrofolate + H+  (cytosol)
   Genes: WP_010093190.1 or WP_010094572.1

8. Tetrahydrofolate aminomethyltransferase, EC 2.1.2.10
   H2O + 5,10-Methenyltetrahydrofolate => 5-Formyltetrahydrofolate + H+  (cytosol)

9. 5-Formyltetrahydrofolate, EC 2.1.2.5
   5-Formyltetrahydrofolate + L-Glutamate + H+ => 5,6,7,8-Tetrahydrofolate + N-Formyl-L-glutamate  (cytosol)

10. Formate-tetrahydrofolate ligase, EC 6.3.4.3
   ATP + Formate + 5,6,7,8-Tetrahydrofolate => 10-Formyltetrahydrofolate + ADP + Phosphate  (cytosol)
   Genes: WP_010094572.1